# Tp2g18200 targets

Organism: Thellungiella parvula
Source: PlantRegMap
Method: promoter motif matches that lie in conserved elements or pass the FunTFBS conservation filter

Targets with a functional binding site (FunTFBS) (66):
Tp1g00820, Tp1g02090, Tp1g03230, Tp1g03240, Tp1g07030, Tp1g07040, Tp1g18420, Tp1g25280, Tp1g26180, Tp1g41840, Tp2g11240, Tp2g13320, Tp2g18560, Tp2g25620, Tp2g27590, Tp2g28190, Tp3g05810, Tp3g06300, Tp3g06710, Tp3g09800, Tp3g11760, Tp3g22750, Tp3g31090, Tp3g33480, Tp3g33490,
Tp4g01040, Tp4g15350, Tp4g15480, Tp4g22080, Tp4g22260, Tp4g23490, Tp4g28320, Tp4g29170, Tp5g00490, Tp5g04580, Tp5g06390, Tp5g12760, Tp5g23030, Tp5g28460, Tp5g28730, Tp6g02980, Tp6g06760, Tp6g15630, Tp6g21410, Tp6g21420, Tp6g26930, Tp6g32620, Tp6g39680, Tp6g39940, Tp7g16770,
Tp7g20960, Tp7g22210, Tp7g22900, Tp7g23650, Tp7g24360, Tp7g26310, Tp7g26760, Tp7g27770, Tp7g28380, Tp7g29350, Tp7g29360, Tp7g31130, Tp7g33020, Tp7g33550, Tp7g36440, Tp7g36730

Targets with a motif in a conserved element (278):
Tp5g25000, Tp3g24060, Tp4g28850, Tp7g37130, Tp7g19670, Tp1g40300, Tp5g02410, Tp1g17240, Tp7g12580, Tp5g23840, Tp1g02270, Tp4g26990, Tp7g26630, Tp1g00590, Tp1g04610, Tp3g11900, Tp1g40460, Tp5g06170, Tp1g25330, Tp1g10500, Tp5g32400, Tp7g20380, Tp1g39160, Tp3g16150, Tp4g20720,
Tp6g37500, Tp2g13900, Tp6g07090, Tp6g01720, Tp2g00210, Tp5g14500, Tp2g02180, Tp6g34260, Tp2g06520, Tp6g26550, Tp4g22830, Tp6g13360, Tp5g12700, Tp4g01460, Tp2g12120, Tp7g05690, Tp4g15280, Tp6g14070, Tp6g29070, Tp7g29200, Tp5g23350, Tp5g24940, Tp2g12000, Tp4g28820, Tp5g06810,
Tp3g13380, Tp7g25390, Tp5g35430, Tp2g29900, Tp2g04320, Tp6g01700, Tp1g26370, Tp4g00550, Tp3g27060, Tp7g00300, Tp3g01020, Tp1g04080, Tp6g26560, Tp4g20020, Tp4g10110, Tp2g00790, Tp5g25340, Tp1g37280, Tp5g23200, Tp4g22720, Tp7g36230, Tp7g05190, Tp7g16030, Tp6g07750, Tp2g14560,
Tp2g22860, Tp6g25690, Tp3g07040, Tp7g32610, Tp3g33910, Tp3g29400, Tp3g13920, Tp5g35230, Tp3g31890, Tp3g22270, Tp5g23360, Tp4g28340, Tp6g18040, Tp5g31140, Tp6g15120, Tp6g27300, Tp7g16620, Tp4g27890, Tp4g02220, Tp5g34400, Tp3g13840, Tp5g13690, Tp1g37580, Tp1g17120, Tp3g02220,
Tp3g11870, Tp2g10550, Tp5g29150, Tp7g19650, Tp1g26220, Tp6g15430, Tp3g17450, Tp5g33160, Tp5g22330, Tp7g23900, Tp3g09900, Tp5g28130, Tp3g16990, Tp5g32170, Tp2g08140, Tp5g00090, Tp7g15100, Tp6g16970, Tp6g09920, Tp1g33390, Tp6g14650, Tp1g16580, Tp2g26330, Tp5g10290, Tp3g03590,
Tp7g00820, Tp4g29050, Tp1g03850, Tp5g07960, Tp7g35160, Tp3g13970, Tp5g07610, Tp3g21410, Tp3g15220, Tp7g26860, Tp1g06550, Tp3g21760, Tp5g24770, Tp7g09420, Tp6g23200, Tp6g24450, Tp7g16630, Tp4g29650, Tp5g30920, Tp7g27930, Tp7g35050, Tp2g23200, Tp5g00220, Tp2g03270, Tp6g19840,
Tp6g13730, Tp6g35550, Tp5g14280, Tp5g14720, Tp3g06850, Tp5g10980, Tp1g05410, Tp4g23960, Tp5g04800, Tp7g10090, Tp7g22160, Tp7g32510, Tp3g21420, Tp1g10100, Tp6g05390, Tp1g39150, Tp6g17500, Tp4g19560, Tp2g28370, Tp1g15580, Tp5g31130, Tp1g27800, Tp5g24840, Tp7g16830, Tp4g25530,
Tp7g03540, Tp6g23190, Tp5g01740, Tp6g16110, Tp5g34910, Tp4g22880, Tp6g25520, Tp1g33330, Tp6g01650, Tp5g36030, Tp2g10720, Tp2g22000, Tp6g24440, Tp5g04620, Tp2g28360, Tp3g01310, Tp7g12720, Tp4g24870, Tp6g16710, Tp7g32010, Tp7g00840, Tp3g02000, Tp7g19390, Tp6g32510, Tp5g09460,
Tp5g23620, Tp3g22290, Tp6g25710, Tp7g12330, Tp1g38900, Tp4g28330, Tp6g01730, Tp5g01870, Tp3g32340, Tp6g28730, Tp3g15210, Tp2g03530, Tp5g29990, Tp6g01170, Tp4g20380, Tp4g12660, Tp6g36660, Tp3g20780, Tp3g23600, Tp1g20390, Tp6g35540, Tp4g03460, Tp2g15950, Tp7g11130, Tp3g34060,
Tp7g20800, Tp2g27110, Tp6g16830, Tp3g00080, Tp5g09280, Tp6g04320, Tp3g07900, Tp7g26660, Tp4g22840, Tp3g03310, Tp6g17980, Tp7g12820, Tp4g27220, Tp6g05550, Tp6g40180, Tp6g13310, Tp6g01160, Tp6g27490, Tp6g17990, Tp4g05830, Tp1g18590, Tp2g06540, Tp5g35210, Tp5g02600, Tp3g12400,
Tp6g40260, Tp1g39950, Tp2g13050, Tp6g35700, Tp7g36160, Tp3g20660, Tp7g22580, Tp6g13810, Tp5g30720, Tp7g22060, Tp1g39860, Tp6g13300, Tp7g01190, Tp6g39560, Tp3g08030, Tp4g02610, Tp7g18100, Tp2g29080, Tp6g30630, Tp3g06930, Tp7g32250, Tp1g14100, Tp1g20280, Tp5g27030, Tp7g32600,
Tp4g22930, Tp2g29800, Tp2g16080
